Organism: Picea abies

Inferred computationally, by protein orthology, from the curated rice pathway; names of forms and residue numbers follow that pathway's proteins.

Steps in order:

(1) GDP-mannose 4,6-dehydratase
Equation: GDP-Man [cytosol] => H2O [cytosol] + GDP-4-dehydro-6-deoxy-D-mannose [cytoplasm]
Catalyst: GDP-mannose 4,6-dehydratase [Golgi membrane], GDP-mannose 4,6-dehydratase activity (EC 4.2.1.47)
Where:
  GDP-Man = GDP-alpha-D-mannose(2-)
  GDP-4-dehydro-6-deoxy-D-mannose = GDP-4-dehydro-6-deoxy-alpha-D-mannose
  GDP-mannose 4,6-dehydratase = any of Homologues of UDP-glucuronate 4-epimerase (LOC_OS09G32670.1), MA_28209g0010, MA_110148g0010, MA_174294g0010, Homologues of dihydroflavonol-4-reductase (LOC_OS03G08624.1)
  Homologues of UDP-glucuronate 4-epimerase (LOC_OS09G32670.1) = any of MA_7812317g0010, MA_23152g0010, MA_52763g0010, MA_8899718g0010, MA_52380g0010, MA_182869g0020, MA_10433313g0010, MA_10391309g0010, MA_10436536g0010
  Homologues of dihydroflavonol-4-reductase (LOC_OS03G08624.1) = any of MA_10434523g0010, MA_10122110g0010
Followed by: step 2

(2) GDP-L-fucose synthase
Equation: NADPH [cytosol] + GDP-4-dehydro-6-deoxy-D-mannose [cytoplasm] => NADP+ [cytosol] + GDP-Fuc [cytosol]
Catalyst: MA_17129g0010 [cytosol], GDP-L-fucose synthase activity (EC 1.1.1.271)
Where:
  GDP-Fuc = GDP-L-fucose

Members (15): MA_10122110g0010, MA_10391309g0010, MA_10433313g0010, MA_10434523g0010, MA_10436536g0010, MA_110148g0010, MA_17129g0010, MA_174294g0010, MA_182869g0020, MA_23152g0010, MA_28209g0010, MA_52380g0010, MA_52763g0010, MA_7812317g0010, MA_8899718g0010

Name of the pathway: GDP-L-fucose biosynthesis I (from GDP-D-mannose)
Plant Reactome R-PAB-1119620

Part of: Carbohydrate metabolism